Glycine, serine, alanine, and threonine metabolism in Massilia putida 6NM 7T
Subsystem of EMBL GEMs Massilia putida 6NM 7T, a genome-scale metabolic model of Massilia putida 6NM 7T. It holds 4 reactions and 6 genes.
The model file names no subsystems; reactions are grouped by the subsystem or pathway that their identifiers have in BiGG, VMH, KEGG or MetaCyc, so a group may be only a fragment of its pathway.

reaction | equation | compartment | EC | gene rule | PMID
Glycine C acetyltransferase  irreversible | L-2-Amino-3-oxobutanoate + Coenzyme A -> Acetyl-CoA + Glycine | cytosol | 2.3.1.37 | WP_075791168.1 | -
HSDx | L-Homoserine + Nicotinamide adenine dinucleotide <-> L-Aspartate 4-semialdehyde + H+ + Nicotinamide adenine dinucleotide - reduced | cytosol | 1.1.1.3 | WP_075792663.1 | -
L-allo-Threonine Aldolase | L-Allo-threonine -> Acetaldehyde + Glycine | cytosol | 4.1.2.5 | WP_075791092.1 or WP_075792489.1 or WP_075795410.1 | -
Threonine aldolase | L-Threonine -> Acetaldehyde + Glycine | cytosol | 4.1.2.5 | WP_075791092.1 or WP_075792489.1 or WP_075795410.1 or WP_075795723.1 | -

Genes: WP_075791168.1, WP_075792663.1, WP_075791092.1, WP_075792489.1, WP_075795410.1, WP_075795723.1